# Redox homeostasis > thiol-based redox regulation > thioredoxin activities > Y-type thioredoxin

Organism: Spirodela polyrhiza
Source: MapMan bin assignment (PLAZA 5.0)

Genes assigned to this bin (1):
- Spipo4G0111800

Identifier: 10.4.3.6
Parent bin: Redox homeostasis > thiol-based redox regulation > thioredoxin activities
